Organism: Advenella mimigardefordensis DPN7. Proteins placed by automatic annotation (unreviewed entries).

Sub-pathway: phosphatidylglycerol from CDP-diacylglycerol
Step 2 of 2: phosphatidylglycerophosphatase (EC 3.1.3.27). Genes: MIM_c32090 (W0PJW2)
  a 1,2-diacyl-sn-glycero-3-phospho-(1'-sn-glycero-3'-phosphate) + H2O = a 1,2-diacyl-sn-glycero-3-phospho-(1'-sn-glycerol) + phosphate [RHEA:33751]

Pathway: phosphatidylglycerol biosynthesis (phospholipid metabolism) in Advenella mimigardefordensis DPN7.
